Sulfur relay system - Paraclostridium bifermentans
KEGG pathway pbif04122
Organism: Paraclostridium bifermentans (Prokaryotes > Bacteria > Clostridia > Paraclostridium)
Derived from the reference map by orthology, which does not show that the pathway is active here.
Only part of this genome's gene assignments is listed here.
Class: Genetic Information Processing > Folding, sorting and degradation

Interactions and regulation (reference wiring, genes placed by orthology)
  nifS/KXZ80_13835 [iscS] activates KXZ80_07280 [TST]/KXZ80_08780 [TST].
  KXZ80_02160 [ynjE] is linked to nifS/KXZ80_13835 [iscS] (relation type not given).
  nifS/KXZ80_13835 [iscS] activates thiI.
  thiI binds thiF.
  thiS activates thiF.

Genes
  mnmA (KXZ80_03960): tRNA 2-thiouridine(34) synthase MnmA [K00566; EC 2.8.1.13]
  KXZ80_07280: sulfurtransferase [K01011; EC 2.8.1.1, 2.8.1.2]
  KXZ80_08780: sulfurtransferase [K01011; EC 2.8.1.1, 2.8.1.2]
  thiF (KXZ80_02645): sulfur carrier protein ThiS adenylyltransferase ThiF [K03148; EC 2.7.7.73]
  thiI (KXZ80_13830): tRNA 4-thiouridine(8) synthase ThiI [K03151; EC 2.8.1.4]
  thiS (KXZ80_02640): sulfur carrier protein [K03154]
  moaC (KXZ80_04850): cyclic pyranopterin monophosphate synthase MoaC [K03637; EC 4.6.1.17]
  KXZ80_07790: hypothetical protein [K03639; EC 4.1.99.22]
  moaA (KXZ80_08900): GTP 3',8-cyclase MoaA [K03639; EC 4.1.99.22]
  KXZ80_08905: MogA/MoaB family molybdenum cofactor biosynthesis protein [K03831; EC 2.7.7.75]
  nifS (KXZ80_03910): cysteine desulfurase NifS [K04487; EC 2.8.1.7]
  KXZ80_13835: cysteine desulfurase [K04487; EC 2.8.1.7]
  KXZ80_02160: sulfurtransferase [K21028; EC 2.8.1.11]
